One subsystem of EMBL GEMs Flagellimonas eckloniae DOKDO 007, a genome-scale metabolic model of Flagellimonas eckloniae DOKDO 007: 3 reactions and 1 gene.
The model file names no subsystems; reactions are grouped by the subsystem or pathway that their identifiers have in BiGG, VMH, KEGG or MetaCyc, so a group may be only a fragment of its pathway.

reaction | equation | compartment | EC | gene rule | PMID
FMN reductase  NADPH dependent | FMN + H+ + Nicotinamide adenine dinucleotide phosphate - reduced => Nicotinamide adenine dinucleotide phosphate + Flavin mononucleotide reduced | cytosol | - | - | -
Menaquinol oxidase  71 protons | 2 H+ [cytosol] + 0.5 O2 [cytosol] + Menaquinol 7 [cytosol] => H2O [cytosol] + 2 H+ [extracellular space] + Menaquinone 7 [cytosol] | several | - | - | -
NADH dehydrogenase  Menaquinone 7  no proton | H+ + Nicotinamide adenine dinucleotide - reduced + Menaquinone 7 => Nicotinamide adenine dinucleotide + Menaquinol 7 | cytosol | - | WP_055393264.1 | -

Subsystem: Membrane bioenergetics